Krtap4-25
Organism: Mus musculus (translated from human by orthology)
Identifier: B1AQ90

Regulation collected from pathway and interaction resources:
1. Pdgfrb (Platelet-derived growth factor receptor beta) acts on Krtap4-25 [HPRD, PhosphoPoint, SPIKE; PMID 16189514, 16713569]
2. Signalling regulators without a cited paper, each acts on Krtap4-25: Fes [PhosphoPoint]
3. Binding partners, no direction known: Adamtsl4 [HPRD, SPIKE; PMID 16189514, 16713569]; Atg12 [HPRD, SPIKE; PMID 16189514, 16713569]; Atn1 [HPRD, SPIKE; PMID 16713569]; Bahd1 [HPRD, SPIKE; PMID 16189514, 16713569]; Bex1 [HPRD, SPIKE; PMID 16189514, 16713569]; Bex2 [HPRD, SPIKE; PMID 16189514, 16713569]; Cbx2 [HPRD, SPIKE; PMID 16189514, 16713569]; Ccdc116 [HPRD, SPIKE; PMID 16189514, 17145710]; Ccdc185 [HPRD, SPIKE; PMID 16189514]; Ccnk [HPRD, SPIKE; PMID 16189514, 16713569]; Cdc42ep1 [HPRD, SPIKE; PMID 16189514, 16713569]; Chic2 [HPRD, SPIKE; PMID 16189514, 16713569]; Cnnm3 [HPRD, SPIKE; PMID 16189514, 16713569]; Col8a1 [HPRD, SPIKE; PMID 16189514, 16713569]; Crct1 [HuRI, IntAct; PMID 25416956, 31515488, 32296183]; Creb5 [HuRI, IntAct; PMID 25416956, 32296183]; Cry1 [HPRD, SPIKE; PMID 16189514, 16713569]; Eif4e2 [HPRD, SPIKE; PMID 16189514, 16713569]; Fam107a [HPRD, SPIKE; PMID 16189514, 17145710]; Fam76b [HPRD, SPIKE; PMID 16189514]; Fbxl18 [HPRD, SPIKE; PMID 16189514, 16713569]; Fbxw5 [HPRD, SPIKE; PMID 16189514, 16713569]; Glrx3 [HPRD, HuRI, IntAct, SPIKE; PMID 16189514, 25416956, 32296183, 16713569]; Gm38119 [HuRI, IntAct; PMID 25416956, 29892012, 32296183]; Gprin2 [HPRD, SPIKE; PMID 16189514, 16713569]; Grap2 [HPRD, SPIKE; PMID 16189514, 16713569]; Hhex [HPRD, SPIKE; PMID 16189514, 16713569]; Hoxa1 [HPRD, HuRI, IntAct, SPIKE; PMID 16189514, 25416956, 32296183, 16713569]; Hoxb9 [HPRD, SPIKE; PMID 16189514, 16713569]; Ilf3 [HPRD, SPIKE; PMID 16189514, 16713569]
4. Binding partners, no direction known: Krtap10-10 [HuRI, IntAct; PMID 25416956, 32296183]; Krtap10-20 [HuRI, IntAct; PMID 25416956, 32296183]; Krtap10-21 [HuRI, IntAct; PMID 25416956, 32296183]; Krtap10-22 [HuRI, IntAct; PMID 25416956, 32296183]; Krtap10-23 [HuRI, IntAct; PMID 25416956, 32296183]; Krtap10-24 [HuRI, IntAct; PMID 25416956, 32296183]; Krtap10-25 [HuRI, IntAct; PMID 25416956, 32296183]; Krtap10-26 [HuRI, IntAct; PMID 25416956, 32296183]; Krtap10-27 [HuRI, IntAct; PMID 25416956, 32296183]; Krtap10-28 [HuRI, IntAct; PMID 25416956, 32296183]; Krtap10-29 [HuRI, IntAct; PMID 25416956, 32296183]; Krtap10-30 [HuRI, IntAct; PMID 25416956, 32296183]; Krtap10-31 [HuRI, IntAct; PMID 25416956, 32296183]; Krtap10-32 [HuRI, IntAct; PMID 25416956, 32296183]; Krtap10-33 [HuRI, IntAct; PMID 25416956, 32296183]; Krtap10-34 [HuRI, IntAct; PMID 25416956, 32296183]; Krtap10-4 [HuRI, IntAct; PMID 25416956, 32296183]; Krtap3-2 [HPRD, SPIKE; PMID 16189514, 16713569]; Krtap5-20 [HuRI, IntAct; PMID 25416956, 32296183]; Krtap5-21 [HuRI, IntAct; PMID 25416956, 32296183]; Krtap5-24 [HuRI, IntAct; PMID 25416956, 32296183]; Krtap5-25 [HuRI, IntAct; PMID 25416956, 32296183]; Krtap5-4 [HuRI, IntAct; PMID 25416956, 32296183]; Krtap5-5 [HuRI, IntAct; PMID 25416956, 32296183]; Krtap9-1 [HuRI, IntAct; PMID 25416956, 32296183]; Krtap9-20 [HuRI, IntAct; PMID 25416956, 32296183]; Krtap9-21 [HuRI, IntAct; PMID 25416956, 32296183]; Krtap9-22 [HuRI, IntAct; PMID 25416956, 32296183]; Lce1a1 [HuRI, IntAct; PMID 25416956, 29892012, 32296183]; Lce1a2 [HuRI, IntAct; PMID 25416956, 29892012, 32296183]
5. Binding partners, no direction known: Lce1b [HuRI, IntAct; PMID 25416956, 29892012, 32296183]; Lce1c [HuRI, IntAct; PMID 25416956, 29892012, 32296183]; Lce1d [HuRI, IntAct; PMID 25416956, 29892012, 32296183]; Lce1e [HuRI, IntAct; PMID 25416956, 29892012, 32296183]; Lce1f [HuRI, IntAct; PMID 25416956, 29892012, 32296183]; Lce1g [HuRI, IntAct; PMID 25416956, 29892012, 32296183]; Lce1i [HuRI, IntAct; PMID 25416956, 29892012, 32296183]; Lce1k [HuRI, IntAct; PMID 25416956, 29892012, 32296183]; Lce1l [HuRI, IntAct; PMID 25416956, 29892012, 32296183]; Lce3a [HuRI, IntAct; PMID 25416956, 32296183]; Lce3b [HuRI, IntAct; PMID 25416956, 32296183]; Lce3c [HuRI, IntAct; PMID 25416956, 32296183]; Lce3d [HuRI, IntAct; PMID 25416956, 32296183]; Lce3e [HuRI, IntAct; PMID 25416956, 32296183]; Lce3f [HuRI, IntAct; PMID 25416956, 32296183]; Lnx1 [HPRD, SPIKE; PMID 16189514, 16713569]; Mapkbp1 [HuRI, IntAct; PMID 25416956, 32296183]; Meox2 [HPRD, HuRI, SPIKE; PMID 16189514, 16713569]; Mrpl4 [HPRD, SPIKE; PMID 16189514, 16713569]; Npdc1 [HPRD, SPIKE; PMID 16189514, 16713569]; Nudt18 [HPRD, SPIKE; PMID 16189514, 17145710]; Nufip2 [HuRI, IntAct; PMID 25416956, 32296183]; Otx1 [HPRD, HuRI, IntAct, SPIKE; PMID 16189514, 25416956, 32296183, 16713569]; Pfkl [HPRD, SPIKE; PMID 16189514, 16713569]; Phlda1 [HPRD, SPIKE; PMID 16189514, 16713569]; Plscr1 [HPRD, SPIKE; PMID 16189514, 16713569]; Pnkp [HPRD, SPIKE; PMID 16189514, 16713569]; Prr13 [HPRD, SPIKE; PMID 16189514, 17145710]; Qprt [HPRD, SPIKE; PMID 16189514, 16713569]; Rere [HPRD, SPIKE; PMID 16713569]
6. Binding partners, no direction known: Rps28 [HPRD, SPIKE; PMID 16189514, 16713569]; Slc25a10 [HPRD, SPIKE; PMID 16189514, 16713569]; Smcp [HPRD, HuRI, IntAct, SPIKE; PMID 16189514, 25416956, 32296183, 16713569]; Spg7 [HPRD, SPIKE; PMID 16189514, 16713569]; Spry2 [HPRD, IntAct, SPIKE; PMID 16189514, 25416956, 16713569]; Tap1 [HPRD, SPIKE; PMID 16189514, 16713569]; Thap7 [HPRD, SPIKE; PMID 16189514, 16713569]; Top3b [HPRD, SPIKE; PMID 16189514, 16713569]; Zbtb16 [HPRD, SPIKE; PMID 16189514, 16713569]; Zfp408 [HPRD, SPIKE; PMID 16189514, 16713569]; Zfp638 [HPRD, SPIKE; PMID 16189514, 16713569]; Zfp764 [HPRD, SPIKE; PMID 16189514, 17145710]; Zfp764l1 [HPRD, SPIKE; PMID 16189514, 17145710]; Znf250 [HPRD, SPIKE; PMID 16189514, 16713569]; Znf426 [HPRD, SPIKE; PMID 16189514, 16713569]; Znf655 [HPRD, SPIKE; PMID 16189514, 16713569]